EMBL GEMs Methyloligella halotolerans VKM B 2706: Membrane Lipid Metabolism
Organism: Methyloligella halotolerans VKM B 2706
59 reactions and 24 genes.
The model file names no subsystems; reactions are grouped by the subsystem or pathway that their identifiers have in BiGG, VMH, KEGG or MetaCyc, so a group may be only a fragment of its pathway.

1. Acyl-CoA dehydrogenase (butanoyl-CoA), EC 1.3.99.3
   Butanoyl-CoA + FAD <-> Crotonoyl-CoA + FADH2  (cytosol)
   Genes: WP_069094598.1 or WP_069094748.1 or WP_083226404.1

2. 3-hydroxyacyl-CoA dehydratase (3-hydroxybutanoyl-CoA), EC 4.2.1.55
   (S)-3-Hydroxybutanoyl-CoA <-> Crotonoyl-CoA + H2O  (cytosol)
   Genes: WP_069094072.1 or WP_069094265.1

3. Acyl-CoA dehydrogenase (hexanoyl-CoA), EC 1.3.99.3
   FAD + Hexanoyl-CoA (n-C6:0CoA) <-> FADH2 + Trans-Hex-2-enoyl-CoA  (cytosol)
   Genes: WP_069094598.1 or WP_069094748.1 or WP_083226404.1

4. 3-hydroxyacyl-CoA dehydratase (3-hydroxyhexanoyl-CoA), EC 4.2.1.74
   (S)-3-Hydroxyhexanoyl-CoA <-> H2O + Trans-Hex-2-enoyl-CoA  (cytosol)
   Genes: WP_069094072.1 or WP_069094265.1

5. Acyl-CoA dehydrogenase (octanoyl-CoA), EC 1.3.99.3
   FAD + Octanoyl-CoA (n-C8:0CoA) <-> FADH2 + Trans-Oct-2-enoyl-CoA  (cytosol)
   Genes: WP_069094598.1 or WP_083226404.1

6. 3-hydroxyacyl-CoA dehydratase (3-hydroxyoctanoyl-CoA), EC 4.2.1.74
   (S)-3-Hydroxyoctanoyl-CoA <-> H2O + Trans-Oct-2-enoyl-CoA  (cytosol)
   Genes: WP_069094072.1 or WP_069094265.1

7. Acyl-CoA dehydrogenase (dodecanoyl-CoA), EC 1.3.99.3
   Dodecanoyl-CoA (n-C12:0CoA) + FAD -> Trans-Dodec-2-enoyl-CoA + FADH2  (cytosol)
   Genes: WP_069094598.1 or WP_083226404.1

8. 3-hydroxyacyl-CoA dehydratase (3-hydroxydodecanoyl-CoA), EC 4.2.1.74
   (S)-3-Hydroxydodecanoyl-CoA <-> Trans-Dodec-2-enoyl-CoA + H2O  (cytosol)
   Genes: WP_069094072.1 or WP_069094265.1

9. Acyl-CoA dehydrogenase (tetradecanoyl-CoA), EC 1.3.99.3
   FAD + Tetradecanoyl-CoA (n-C14:0CoA) <-> FADH2 + Trans-Tetradec-2-enoyl-CoA  (cytosol)
   Genes: WP_069094598.1 or WP_083226404.1

10. 3-cis-2-trans-enoyl-CoA isomerase, EC 5.3.3.8
   Tetradecenoyl-CoA (n-C14:1CoA) <-> Trans-Tetradec-2-enoyl-CoA  (cytosol)
   Genes: WP_069094072.1 or WP_069094265.1 or WP_069095467.1

11. 3-hydroxyacyl-CoA dehydratase (3-hydroxytetradecanoyl-CoA), EC 4.2.1.74
   (S)-3-Hydroxytetradecanoyl-CoA <-> H2O + Trans-Tetradec-2-enoyl-CoA  (cytosol)
   Genes: WP_069094072.1 or WP_069094265.1

12. Acyl-CoA dehydrogenase (octadecanoyl-CoA)
   FAD + Stearoyl-CoA (n-C18:0CoA) <-> FADH2 + Trans-Octadec-2-enoyl-CoA  (cytosol)
   Genes: WP_069094598.1 or WP_083226404.1

13. 3-cis-2-trans-enoyl-CoA isomerase, EC 5.3.3.8
   Octadecenoyl-CoA (n-C18:1CoA) <-> Trans-Octadec-2-enoyl-CoA  (cytosol)
   Genes: WP_069094072.1 or WP_069094265.1 or WP_069095467.1

14. 3-hydroxyacyl-CoA dehydratase (3-hydroxyoctadecanoyl-CoA), EC 4.2.1.134
   (S)-3-Hydroxyoctadecanoyl-CoA <-> H2O + Trans-Octadec-2-enoyl-CoA  (cytosol)
   Genes: WP_069094072.1 or WP_069094265.1

15. 3-cis-2-trans-enoyl-CoA isomerase, EC 5.3.3.8
   Hexadecenoyl-CoA (n-C16:1CoA) <-> Trans-Hexadec-2-enoyl-CoA  (cytosol)
   Genes: WP_069094072.1 or WP_069094265.1 or WP_069095467.1

16. Acyl-CoA dehydrogenase (hexadecanoyl-CoA), EC 1.3.99.3
   FAD + Palmitoyl-CoA (n-C16:0CoA) <-> FADH2 + Trans-Hexadec-2-enoyl-CoA  (cytosol)
   Genes: WP_069094598.1 or WP_083226404.1

17. 3-hydroxyacyl-CoA dehydratase (3-hydroxyhexadecanoyl-CoA), EC 4.2.1.74
   (S)-3-Hydroxyhexadecanoyl-CoA <-> H2O + Trans-Hexadec-2-enoyl-CoA  (cytosol)
   Genes: WP_069094072.1 or WP_069094265.1

18. Acetyl-CoA C-acetyltransferase, EC 2.3.1.9
   2 Acetyl-CoA <-> Acetoacetyl-CoA + CoA  (cytosol)
   Genes: WP_069094071.1 or WP_069096036.1

19. 3-hydroxyacyl-CoA dehydrogenase (acetoacetyl-CoA), EC 1.1.1.35
   Acetoacetyl-CoA + H+ + NADH <-> (S)-3-Hydroxybutanoyl-CoA + NAD+  (cytosol)
   Genes: WP_069094072.1 or WP_069096114.1

20. 3-hydroxyacyl-CoA dehydrogenase (acetoacetyl-CoA), EC 1.1.1.35
   (S)-3-Hydroxybutanoyl-CoA + NAD+ -> Acetoacetyl-CoA + H+ + NADH  (cytosol)
   Genes: WP_069094072.1 or WP_069095467.1

21. 3-ketoacyl-CoA thiolase, EC 2.3.1.9
   Acetoacetyl-CoA + CoA -> 2 Acetyl-CoA  (cytosol)
   Genes: WP_069094071.1

22. Acetyl-CoA C-acyltransferase (butanoyl-CoA) (r), EC 2.3.1.9
   Acetyl-CoA + Butanoyl-CoA <-> 3-Oxohexanoyl-CoA + CoA  (cytosol)
   Genes: WP_069094071.1

23. 3-hydroxyacyl-CoA dehydrogenase (3-oxohexanoyl-CoA), EC 1.1.1.35
   3-Oxohexanoyl-CoA + H+ + NADH <-> (S)-3-Hydroxyhexanoyl-CoA + NAD+  (cytosol)
   Genes: WP_069094072.1 or WP_069096114.1

24. 3-hydroxyacyl-CoA dehydrogenase (3-oxohexanoyl-CoA), EC 1.1.1.35
   (S)-3-Hydroxyhexanoyl-CoA + NAD+ -> 3-Oxohexanoyl-CoA + H+ + NADH  (cytosol)
   Genes: WP_069094072.1 or WP_069095467.1

25. Acetyl-CoA C-acyltransferase (hexanoyl-CoA) (r), EC 2.3.1.9
   Acetyl-CoA + Hexanoyl-CoA (n-C6:0CoA) <-> 3-Oxooctanoyl-CoA + CoA  (cytosol)
   Genes: WP_069094071.1

26. 3-hydroxyacyl-CoA dehydrogenase (3-oxooctanoyl-CoA), EC 1.1.1.35
   3-Oxooctanoyl-CoA + H+ + NADH <-> (S)-3-Hydroxyoctanoyl-CoA + NAD+  (cytosol)
   Genes: WP_069094072.1 or WP_069096114.1

27. 3-hydroxyacyl-CoA dehydrogenase (3-oxooctanoyl-CoA), EC 1.1.1.35
   (S)-3-Hydroxyoctanoyl-CoA + NAD+ -> 3-Oxooctanoyl-CoA + H+ + NADH  (cytosol)
   Genes: WP_069094072.1 or WP_069095467.1

28. Acetyl-CoA C-acyltransferase (octanoyl-CoA) (r), EC 2.3.1.9
   Acetyl-CoA + Octanoyl-CoA (n-C8:0CoA) <-> 3-Oxodecanoyl-CoA + CoA  (cytosol)
   Genes: WP_069094071.1

29. 3-hydroxyacyl-CoA dehydrogenase (3-oxodecanoyl-CoA), EC 1.1.1.35
   3-Oxodecanoyl-CoA + H+ + NADH <-> (S)-3-Hydroxydecanoyl-CoA + NAD+  (cytosol)
   Genes: WP_069094072.1 or WP_069096114.1

30. 3-hydroxyacyl-CoA dehydratase (3-hydroxydecanoyl-CoA), EC 4.2.1.74
   (S)-3-Hydroxydecanoyl-CoA <-> Trans-Dec-2-enoyl-CoA + H2O  (cytosol)
   Genes: WP_069094072.1 or WP_069094265.1

31. Acyl-CoA dehydrogenase (decanoyl-CoA), EC 1.3.99.3
   Decanoyl-CoA (n-C10:0CoA) + FAD <-> Trans-Dec-2-enoyl-CoA + FADH2  (cytosol)
   Genes: WP_069094598.1 or WP_083226404.1

32. 3-hydroxyacyl-CoA dehydrogenase (3-oxodecanoyl-CoA), EC 1.1.1.35
   (S)-3-Hydroxydecanoyl-CoA + NAD+ -> 3-Oxodecanoyl-CoA + H+ + NADH  (cytosol)
   Genes: WP_069094072.1 or WP_069095467.1

33. Acetyl-CoA C-acyltransferase (dodecanoyl-CoA) (r), EC 2.3.1.9
   Acetyl-CoA + Dodecanoyl-CoA (n-C12:0CoA) <-> 3-Oxotetradecanoyl-CoA + CoA  (cytosol)
   Genes: WP_069094071.1

34. 3-hydroxyacyl-CoA dehydrogenase (3-oxotetradecanoyl-CoA), EC 1.1.1.35
   3-Oxotetradecanoyl-CoA + H+ + NADH <-> (S)-3-Hydroxytetradecanoyl-CoA + NAD+  (cytosol)
   Genes: WP_069094072.1 or WP_069096114.1

35. 3-hydroxyacyl-CoA dehydrogenase (3-oxotetradecanoyl-CoA), EC 1.1.1.35
   (S)-3-Hydroxytetradecanoyl-CoA + NAD+ -> 3-Oxotetradecanoyl-CoA + H+ + NADH  (cytosol)
   Genes: WP_069094072.1 or WP_069095467.1

36. Acetyl-CoA C-acyltransferase (tetradecanoyl-CoA) (r), EC 2.3.1.9
   Acetyl-CoA + Tetradecanoyl-CoA (n-C14:0CoA) <-> 3-Oxohexadecanoyl-CoA + CoA  (cytosol)
   Genes: WP_069094071.1

37. 3-hydroxyacyl-CoA dehydrogenase (3-oxohexadecanoyl-CoA), EC 1.1.1.35
   3-Oxohexadecanoyl-CoA + H+ + NADH <-> (S)-3-Hydroxyhexadecanoyl-CoA + NAD+  (cytosol)
   Genes: WP_069094072.1 or WP_069096114.1

38. 3-hydroxyacyl-CoA dehydrogenase (3-oxohexadecanoyl-CoA), EC 1.1.1.35
   (S)-3-Hydroxyhexadecanoyl-CoA + NAD+ -> 3-Oxohexadecanoyl-CoA + H+ + NADH  (cytosol)
   Genes: WP_069094072.1 or WP_069095467.1

39. Acetyl-CoA acyltransferase (hexadecanoyl-CoA), (r)
   3-Oxooctadecanoyl-CoA + CoA <-> Acetyl-CoA + Palmitoyl-CoA (n-C16:0CoA)  (cytosol)
   Genes: WP_069094071.1

40. Acetyl-CoA carboxylase, EC 6.4.1.2
   Acetyl-CoA + ATP + Bicarbonate -> ADP + H+ + Malonyl-CoA + Phosphate  (cytosol)
   Genes: WP_069094051.1 and WP_069094052.1 and WP_069096222.1 and WP_083226454.1

41. Malonyl-CoA-ACP transacylase, EC 2.3.1.86
   Acyl carrier protein + Malonyl-CoA <-> CoA + Malonyl-[acyl-carrier protein]  (cytosol)
   Genes: WP_069094754.1 or (WP_069093727.1 and WP_069094754.1)

42. Fatty acid biosynthesis (n-C12:0)
   Acetoacetyl-ACP + 14 H+ + 4 Malonyl-[acyl-carrier protein] + 10 NADPH -> 4 Acyl carrier protein + 4 CO2 + Dodecanoyl-ACP (n-C12:0ACP) + 5 H2O + 10 NADP+  (cytosol)
   Genes: (WP_069093726.1 and WP_069093728.1 and WP_069093783.1 and WP_069095291.1) or (WP_069093726.1 and WP_069093728.1 and WP_069095291.1 and WP_069095917.1) or (WP_069093726.1 and WP_069093783.1 and WP_069095291.1 and WP_069095918.1) or (WP_069093726.1 and WP_069095291.1 and WP_069095917.1 and WP_069095918.1)

43. Acetyl-CoA ACP transacylase, EC 2.3.1.86
   Acyl carrier protein + Acetyl-CoA <-> Acetyl-ACP + CoA  (cytosol)
   Genes: WP_069093728.1 or WP_069094269.1 or WP_069095918.1 or (WP_069093727.1 and WP_069094269.1)

44. Beta-ketoacyl-ACP synthase, EC 2.3.1.86
   Acetyl-ACP + H+ + Malonyl-[acyl-carrier protein] -> Acyl carrier protein + Acetoacetyl-ACP + CO2  (cytosol)
   Genes: WP_069093728.1 or WP_069094068.1 or WP_069094269.1 or WP_069095918.1

45. Fatty acid biosynthesis (n-C14:0)
   Acetoacetyl-ACP + 17 H+ + 5 Malonyl-[acyl-carrier protein] + 12 NADPH -> 5 Acyl carrier protein + 5 CO2 + 6 H2O + Myristoyl-ACP (n-C14:0ACP) + 12 NADP+  (cytosol)
   Genes: (WP_069093726.1 and WP_069093728.1 and WP_069093783.1 and WP_069095291.1) or (WP_069093726.1 and WP_069093728.1 and WP_069095291.1 and WP_069095917.1) or (WP_069093726.1 and WP_069093783.1 and WP_069095291.1 and WP_069095918.1) or (WP_069093726.1 and WP_069095291.1 and WP_069095917.1 and WP_069095918.1)

46. Fatty acid biosynthesis (n-C14:1)
   Acetoacetyl-ACP + 16 H+ + 5 Malonyl-[acyl-carrier protein] + 11 NADPH -> 5 Acyl carrier protein + 5 CO2 + 6 H2O + 11 NADP+ + Cis-tetradec-7-enoyl-[acyl-carrier protein] (n-C14:1)  (cytosol)
   Genes: WP_069093726.1 and WP_069093783.1 and WP_069095291.1 and WP_069095917.1 and WP_069095918.1

47. Fatty acid biosynthesis (n-C16:0)
   Acetoacetyl-ACP + 20 H+ + 6 Malonyl-[acyl-carrier protein] + 14 NADPH -> 6 Acyl carrier protein + 6 CO2 + 7 H2O + 14 NADP+ + Palmitoyl-ACP (n-C16:0ACP)  (cytosol)
   Genes: (WP_069093726.1 and WP_069093728.1 and WP_069093783.1 and WP_069095291.1) or (WP_069093726.1 and WP_069093728.1 and WP_069095291.1 and WP_069095917.1) or (WP_069093726.1 and WP_069093783.1 and WP_069095291.1 and WP_069095918.1) or (WP_069093726.1 and WP_069095291.1 and WP_069095917.1 and WP_069095918.1)

48. Fatty acid biosynthesis (n-C16:1)
   Acetoacetyl-ACP + 19 H+ + 6 Malonyl-[acyl-carrier protein] + 13 NADPH -> 6 Acyl carrier protein + 6 CO2 + 7 H2O + Cis-hexadec-9-enoyl-[acyl-carrier protein] (n-C16:1) + 13 NADP+  (cytosol)
   Genes: WP_069093726.1 and WP_069093783.1 and WP_069095291.1 and WP_069095917.1 and WP_069095918.1

49. Fatty acid biosynthesis (n-C18:1)
   Acetoacetyl-ACP + 22 H+ + 7 Malonyl-[acyl-carrier protein] + 15 NADPH -> 7 Acyl carrier protein + 7 CO2 + 8 H2O + 15 NADP+ + Cis-octadec-11-enoyl-[acyl-carrier protein] (n-C18:1)  (cytosol)
   Genes: WP_069093726.1 and WP_069093728.1 and WP_069093783.1 and WP_069095291.1 and WP_069095917.1 and WP_069095918.1

50. 3-hydroxy-myristoyl-ACP synthesis
   Dodecanoyl-ACP (n-C12:0ACP) + 2 H+ + Malonyl-[acyl-carrier protein] + NADPH -> (R)-3-Hydroxytetradecanoyl-[acyl-carrier protein] + Acyl carrier protein + CO2 + NADP+  (cytosol)
   Genes: (WP_069093726.1 and WP_069093728.1) or (WP_069093726.1 and WP_069095918.1)

51. Beta-ketoacyl-ACP synthase (2), EC 2.3.1.180
   Acetyl-CoA + H+ + Malonyl-[acyl-carrier protein] -> Acetoacetyl-ACP + CO2 + CoA  (cytosol)
   Genes: WP_069093728.1 or WP_069094269.1

52. Malonyl-ACP decarboxylase, EC 4.1.1.87
   H+ + Malonyl-[acyl-carrier protein] -> Acetyl-ACP + CO2  (cytosol)
   Genes: WP_069093728.1 or WP_069094068.1 or WP_069094269.1 or WP_069095918.1

53. Acetyl-CoA C-acyltransferase (decanoyl-CoA) (r), EC 2.3.1.9
   3-Oxododecanoyl-CoA + CoA -> Acetyl-CoA + Decanoyl-CoA (n-C10:0CoA)  (cytosol)
   Genes: WP_069094071.1

54. CDP-Diacylglycerol pyrophostatase (Ecoli)
   H2O + 0.02 CDPdiacylglycerol (E coli) -> CMP + 2 H+ + 0.02 Phosphatidate (E.coli)  (cytosol)

55. CDP-Diacylglycerol synthetase (Ecoli)
   CTP + H+ + 0.02 Phosphatidate (E.coli) <-> Diphosphate + 0.02 CDPdiacylglycerol (E coli)  (cytosol)
   Genes: WP_083226350.1

56. 3-hydroxyacyl-CoA dehydrogenase (3-oxododecanoyl-CoA), EC 1.1.1.35
   3-Oxododecanoyl-CoA + H+ + NADH <-> (S)-3-Hydroxydodecanoyl-CoA + NAD+  (cytosol)
   Genes: WP_069094072.1 or WP_069096114.1

57. 3-hydroxyacyl-CoA dehydrogenase (3-oxododecanoyl-CoA), EC 1.1.1.35
   (S)-3-Hydroxydodecanoyl-CoA + NAD+ -> 3-Oxododecanoyl-CoA + H+ + NADH  (cytosol)
   Genes: WP_069094072.1 or WP_069095467.1

58. 3-hydroxyacyl-CoA dehydrogenase (3-oxooctadecanoyl-CoA), peroxisomal, EC 1.1.1.35
   3-Oxooctadecanoyl-CoA + H+ + NADH <-> (S)-3-Hydroxyoctadecanoyl-CoA + NAD+  (cytosol)
   Genes: WP_069094072.1 or WP_069096114.1

59. 3-hydroxyacyl-CoA dehydrogenase (3-oxooctadecanoyl-CoA), EC 1.1.1.35
   (S)-3-Hydroxyoctadecanoyl-CoA + NAD+ -> 3-Oxooctadecanoyl-CoA + H+ + NADH  (cytosol)
   Genes: WP_069094072.1 or WP_069095467.1

Genes: WP_069094071.1, WP_069096036.1, WP_069094051.1, WP_069094052.1, WP_069096222.1, WP_083226454.1, WP_069094598.1, WP_069094748.1, WP_083226404.1, WP_069093728.1, WP_069094269.1, WP_069095918.1, WP_069093727.1, WP_069093726.1, WP_069093783.1, WP_069095291.1, WP_069095917.1, WP_069094072.1, WP_069094265.1, WP_069095467.1, WP_083226350.1, WP_069096114.1, WP_069094068.1, WP_069094754.1